Methionine and cysteine metabolism in Coprococcus eutactus ERR1022346
Subsystem of AGORA2 Coprococcus eutactus ERR1022346, a genome-scale metabolic model of Coprococcus eutactus ERR1022346, version 2.01. It holds 16 reactions and 17 genes.

reaction | equation | compartment | EC | gene rule | PMID
5MTHCYST: Methyltransferase | 5 Methyltetrahydropteroyltri L glutamate + S-Adenosyl-L-homocysteine + H+ ⇌ S-Adenosyl-L-methionine + Tetrahydropteroyltri L glutamate | cytosol | 2.1.1.- | ERR1022346.contigs.RAST.CDS.1239 | -
AHCYSNS_r: S-adenosylhomocysteine nucleosidase reversible | S-Adenosyl-L-homocysteine + H2O ⇌ Adenine + S-Ribosyl-L-homocysteine | cytosol | 3.2.2.9 | (ERR1022346.contigs.RAST.CDS.2557 or ERR1022346.contigs.RAST.CDS.707) and (ERR1022346.contigs.RAST.CDS.707 or ERR1022346.contigs.RAST.CDS.2557) | -
RHCCE: S-ribosylhomocysteine cleavage enzyme | S-Ribosyl-L-homocysteine → 4,5-dihydroxy-2,3-pentanedione + L-homocysteine | cytosol | 4.4.1.21 | ERR1022346.contigs.RAST.CDS.2556 | -
AHSERL3: O-Acetyl-L-homoserine acetate-lyase | O-Acetyl-L-homoserine + Reduced thioredoxin + thiosulfate(2-) ⇌ Acetate + H+ + L-homocysteine + Sulfite + Oxidized thioredoxin | cytosol | 2.5.1.49 | ERR1022346.contigs.RAST.CDS.891 or ERR1022346.contigs.RAST.CDS.526 or ERR1022346.contigs.RAST.CDS.1552 or ERR1022346.contigs.RAST.CDS.1523 | -
CYSS3r: cysteine synthase (Thiosulfate) | O-Acetyl-L-serine + Reduced thioredoxin + thiosulfate(2-) ⇌ Acetate + L-cysteine + H+ + Sulfite + Oxidized thioredoxin | cytosol | 2.5.1.47 | ERR1022346.contigs.RAST.CDS.525 or ERR1022346.contigs.RAST.CDS.1564 or ERR1022346.contigs.RAST.CDS.681 | -
CYSDS: Cysteine Desulfhydrase | L-cysteine + H2O → Hydrogen sulfide + Ammonium + Pyruvate | cytosol | 4.4.1.1 | ERR1022346.contigs.RAST.CDS.1534 | -
AHSERL2: O-acetylhomoserine (thiol)-lyase | O-Acetyl-L-homoserine + Hydrogen sulfide → Acetate + H+ + L-homocysteine | cytosol | 2.5.1.49 | ERR1022346.contigs.RAST.CDS.526 or ERR1022346.contigs.RAST.CDS.891 or ERR1022346.contigs.RAST.CDS.1523 or ERR1022346.contigs.RAST.CDS.1552 | -
METSr: 5-MethyltetrahydrofolateL-homocysteine S-methyltransferase | 5-Methyltetrahydrofolate + L-homocysteine ⇌ H+ + L-methionine + 5,6,7,8-Tetrahydrofolate | cytosol | 2.1.1.13 | ERR1022346.contigs.RAST.CDS.2332 | -
METAT: Methionine Adenosyltransferase | ATP + H2O + L-methionine → S-Adenosyl-L-methionine + phosphate + Diphosphate | cytosol | 2.5.1.6 | ERR1022346.contigs.RAST.CDS.2002 | -
MTHPTGHM: 5 methyltetrahydropteroyltriglutamate homocysteine S methyltransferase | 5 Methyltetrahydropteroyltri L glutamate + L-homocysteine → L-methionine + Tetrahydropteroyltri L glutamate | cytosol | 2.1.1.14 | ERR1022346.contigs.RAST.CDS.1239 | -
CYSS: cysteine synthase | O-Acetyl-L-serine + Hydrogen sulfide → Acetate + L-cysteine + H+ | cytosol | 2.5.1.47 | ERR1022346.contigs.RAST.CDS.525 or ERR1022346.contigs.RAST.CDS.1564 or ERR1022346.contigs.RAST.CDS.681 | -
SHSL2: O-succinylhomoserine lyase (H2S), irreversible | Hydrogen sulfide + O-Succinyl-L-homoserine → H+ + L-homocysteine + Succinate | cytosol | 4.2.99.9 | ERR1022346.contigs.RAST.CDS.526 or ERR1022346.contigs.RAST.CDS.891 or ERR1022346.contigs.RAST.CDS.1523 or ERR1022346.contigs.RAST.CDS.1552 | -
CYSTL: cystathionine b-lyase | L-cystathionine + H2O → L-homocysteine + Ammonium + Pyruvate | cytosol | 4.4.1.8 | ERR1022346.contigs.RAST.CDS.1534 | -
HSST: homoserine O-succinyltransferase | L-homoserine + Succinyl-CoA → CoA + O-Succinyl-L-homoserine | cytosol | 2.3.1.46 | ERR1022346.contigs.RAST.CDS.2592 | -
SERATi: Serine acetyltransferase (EC 2.3.1.30) | Acetyl-CoA + L-serine → O-Acetyl-L-serine + CoA | cytosol | 2.3.1.30 | ERR1022346.contigs.RAST.CDS.253 | -
r0060: L-Serine Ammonia-Lyase Ec:4.3.1.17 | L-serine → Ammonium + Pyruvate | cytosol | 4.3.1.17 | ERR1022346.contigs.RAST.CDS.1525 and unknown gene | -